Organism: Simiaoa sunii NSJ-8, genome GCF_014337175.1 (Clostridia); 16 of 24 orthologous groups of one pathway present.

- CobJ, Precorrin-3B methylase (COG1010; EC 2.1.1.131): H9Q77_RS05460 (WP_249326764.1, 248 aa)
- CobM, Precorrin-4 methylase (COG2875; EC 2.1.1.133;EC 2.1.1.271): H9Q77_RS05450 (WP_154494880.1, 267 aa)
- CobK, Precorrin-6x reductase (COG2099; EC 1.3.1.54): H9Q77_RS05465 (WP_249326765.1, 731 aa)
- CobL, Precorrin-6B methylase 1 (COG2241; EC 2.1.1.132): H9Q77_RS05465 (WP_249326765.1, 731 aa)
- CobL, Precorrin-6B methylase 2 (COG2242; EC 2.1.1.132): H9Q77_RS05465 (WP_249326765.1, 731 aa), H9Q77_RS13665 (WP_249325891.1, 698 aa)
- CobH, Precorrin-8X methylmutase CbiC/CobH (COG2082; EC 5.4.99.61): H9Q77_RS05440 (WP_022154754.1, 215 aa)
- CobB, Cobyrinic acid a,c-diamide synthase (COG1797; EC 6.3.5.9;EC6.3.5.11): H9Q77_RS05470 (WP_249326766.1, 467 aa)
- BtuR, ATP:corrinoid adenosyltransferase (COG2109; EC 2.5.1.17): H9Q77_RS09205 (WP_118550225.1, 165 aa)
- CobQ, Cobyric acid synthase (COG1492; EC 6.3.5.10): H9Q77_RS05400 (WP_249326754.1, 526 aa)
- CbiB, Cobalamin biosynthesis protein CobD/CbiB (COG1270; EC 6.3.1.10): H9Q77_RS05430 (WP_249326760.1, 332 aa)
- CobU, Adenosyl cobinamide kinase/adenosyl cobinamide phosphate guanylyltransferase (COG2087; EC 2.7.7.62;EC 2.7.1.156): H9Q77_RS05410 (WP_249326756.1, 191 aa), H9Q77_RS05420 (WP_249326758.1, 131 aa)
- CobS, Cobalamin synthase CobS (adenosylcobinamide-GDP ribazoletransferase) (COG0368; EC 2.7.8.26): H9Q77_RS05415 (WP_249326757.1, 254 aa)
- CbiK, Cobalamin biosynthesis protein CbiK, Co2+ chelatase (COG4822; EC 4.99.1.3): H9Q77_RS05375 (WP_249326750.1, 413 aa)
- CbiG, Cobalt-precorrin 5A hydrolase (COG2073; EC 3.7.1.12): H9Q77_RS05455 (WP_249326763.1, 367 aa)
- CbiD, Cobalt-precorrin-5B methyltransferase (COG1903; EC 2.1.1.195): H9Q77_RS05445 (WP_249326762.1, 376 aa)
- CobT, NaMN:DMB phosphoribosyltransferase (COG2038; EC 2.4.2.21): H9Q77_RS05405 (WP_249326755.1, 362 aa)
Not found in this genome: CysG (COG0007), CobF (COG2243), CobN (COG1429), CobT2 (COG4547), PduO (COG2096), CobY (COG2266), SirB (COG2138), CbiZ (COG1865)

Pathway or system: Cobalamine/B12 biosynthesis.
